Phosphatidylethanolamine biosynthesis in Vreelandella songnenensis

Class: Phospholipid metabolism. Proteins placed by automatic annotation (unreviewed entries).

Sub-pathway: phosphatidylethanolamine from CDP-diacylglycerol
Step 2 of 2: phosphatidylserine decarboxylase (EC 4.1.1.65). Genes: psd (B0H98_101172, A0A2T0V7R8)
  a 1,2-diacyl-sn-glycero-3-phospho-L-serine + H(+) = a 1,2-diacyl-sn-glycero-3-phosphoethanolamine + CO2 [RHEA:20828]
